Oxidative phosphorylation in gamma proteobacterium HTCC2207

Class: Energy metabolism. Proteins placed by automatic annotation (unreviewed entries).

Member: cytochrome-c oxidase (EC 7.1.1.9). Genes: GB2207_08896 (Q1YUZ4)
  4 Fe(II)-[cytochrome c] + O2 + 8 H(+)(in) = 4 Fe(III)-[cytochrome c] + 2 H2O + 4 H(+)(out) [RHEA:11436]
